Organism: Bradyrhizobium cytisi. Proteins placed by automatic annotation (unreviewed entries).

Member: UDP-N-acetylglucosamine diphosphorylase (EC 2.7.7.23); glucosamine-1-phosphate N-acetyltransferase (EC 2.3.1.157). Genes: glmU (FXB38_03080, A0A5S4X0I4)
  N-acetyl-alpha-D-glucosamine 1-phosphate + UTP + H(+) = UDP-N-acetyl-alpha-D-glucosamine + diphosphate [RHEA:13509]
  alpha-D-glucosamine 1-phosphate + acetyl-CoA = N-acetyl-alpha-D-glucosamine 1-phosphate + CoA + H(+) [RHEA:13725]
Member: UDP-3-O-(3-hydroxymyristoyl)glucosamine N-acyltransferase (EC 2.3.1.191). Genes: lpxD (FXB38_25495, A0A5S4WDI1)
  a UDP-3-O-[(3R)-3-hydroxyacyl]-alpha-D-glucosamine + a (3R)-hydroxyacyl-[ACP] = a UDP-2-N,3-O-bis[(3R)-3-hydroxyacyl]-alpha-D-glucosamine + holo-[ACP] + H(+) [RHEA:53836]
Member: lipid-A-disaccharide synthase (EC 2.4.1.182). Genes: lpxB (FXB38_25515, A0A5S4WK02)
  a lipid X + a UDP-2-N,3-O-bis[(3R)-3-hydroxyacyl]-alpha-D-glucosamine = a lipid A disaccharide + UDP + H(+) [RHEA:67828]

Pathway: LPS lipid A biosynthesis (bacterial outer membrane biogenesis) in Bradyrhizobium cytisi.
